Organism: Thalassobius vesicularis. Proteins placed by automatic annotation (unreviewed entries).

Other members. Genes: E7681_16335 (A0A4S3M6M9)

Pathway: nitrate reduction (assimilation) (nitrogen metabolism) in Thalassobius vesicularis.
